One subsystem of AGORA2 Gardnerella vaginalis JCP7672, a genome-scale metabolic model of Gardnerella vaginalis JCP7672, version 2.01: 128 reactions and 93 genes.
Reactions are grouped by the subsystem they have in other AGORA2 strains.

reaction | equation | compartment | EC | gene rule | PMID
Demand for ATP, Cytosolic | ATP + H2O -> ADP + H+ + phosphate | cytoplasm | - | - | -
DNA replication | -> DNA replication | cytoplasm | - | (HMPREF1575_RS05880 or HMPREF1575_RS02595) and HMPREF1575_RS02915 and HMPREF1575_RS05185 and HMPREF1575_RS05780 and unknown genes and (HMPREF1575_RS05010 or HMPREF1575_RS01410) and HMPREF1575_RS03820 and HMPREF1575_RS00745 and unknown gene and HMPREF1575_RS04410 and unknown gene and HMPREF1575_RS01585 and HMPREF1575_RS04750 and HMPREF1575_RS05655 and unknown gene and HMPREF1575_RS04390 and unknown gene and HMPREF1575_RS04405 and HMPREF1575_RS03465 and HMPREF1575_RS04385 and unknown gene and HMPREF1575_RS04585 | -
Protein biosynthesis | -> Protein biosynthesis | cytoplasm | - | HMPREF1575_RS0106445 and HMPREF1575_RS00005 and HMPREF1575_RS03405 and HMPREF1575_RS01905 and HMPREF1575_RS01115 and unknown gene and HMPREF1575_RS0106435 and HMPREF1575_RS02100 and unknown gene and HMPREF1575_RS03320 and HMPREF1575_RS01605 and HMPREF1575_RS05005 and HMPREF1575_RS03410 and HMPREF1575_RS04285 and HMPREF1575_RS00190 and HMPREF1575_RS00195 and unknown gene and HMPREF1575_RS05035 and HMPREF1575_RS04650 and unknown gene and HMPREF1575_RS05000 and HMPREF1575_RS0106500 and unknown gene and HMPREF1575_RS04970 and HMPREF1575_RS02105 and HMPREF1575_RS04020 and HMPREF1575_RS0106430 and HMPREF1575_RS04045 and HMPREF1575_RS06715 and unknown gene and HMPREF1575_RS00165 and HMPREF1575_RS04415 and HMPREF1575_RS06880 and HMPREF1575_RS00170 and HMPREF1575_RS02125 and HMPREF1575_RS00840 and HMPREF1575_RS00600 and unknown gene and HMPREF1575_RS03840 and HMPREF1575_RS02095 and unknown gene and HMPREF1575_RS00035 and HMPREF1575_RS00160 and HMPREF1575_RS03400 and HMPREF1575_RS01120 and HMPREF1575_RS05425 and HMPREF1575_RS02110 and unknown gene and HMPREF1575_RS03955 and unknown gene and HMPREF1575_RS03385 and HMPREF1575_RS00225 and HMPREF1575_RS02305 and HMPREF1575_RS05640 and HMPREF1575_RS00940 and HMPREF1575_RS0106385 and unknown gene and HMPREF1575_RS00845 and HMPREF1575_RS04975 and unknown gene and HMPREF1575_RS04040 and HMPREF1575_RS02090 and HMPREF1575_RS00850 and HMPREF1575_RS02220 and HMPREF1575_RS03480 and HMPREF1575_RS02120 and HMPREF1575_RS0106560 and HMPREF1575_RS03475 and HMPREF1575_RS03390 and HMPREF1575_RS02835 and HMPREF1575_RS01920 and HMPREF1575_RS00575 and HMPREF1575_RS07035 and HMPREF1575_RS01915 and HMPREF1575_RS01630 and HMPREF1575_RS03835 and HMPREF1575_RS01785 | -
RNA transcription | -> RNA transcription | cytoplasm | - | HMPREF1575_RS05230 and HMPREF1575_RS04990 and HMPREF1575_RS06215 and unknown genes and HMPREF1575_RS02340 and HMPREF1575_RS04420 and HMPREF1575_RS04475 and HMPREF1575_RS05030 and unknown gene and HMPREF1575_RS0106505 and HMPREF1575_RS02345 and HMPREF1575_RS05180 | -
Boundary reactions, cytoplasm, leaves the system: 4-Hydroxy-benzyl alcohol; 5-deoxyribose; 5-Methylthio-D-ribose; Ubiquinol-8.
Boundary reactions, cytoplasm, both ways: 4,5-dihydroxy-2,3-pentanedione; Produced biomass; Peptidoglycan polymer (n-1 subunits); Reduced glutathione.
Boundary reactions, extracellular, both ways: meso-2,6-Diaminoheptanedioate; 2-Dehydro-3-deoxy-D-gluconate; 2-Demethylmenaquinone 8; 4-Aminobenzoate; L-cysteate(1-); Acetate; Acetaldehyde; Adenine; Adenosylcobalamin; L-alanine; L-alanyl-L-aspartate; L-alanyl-L-glutamine; L-alanyl-L-glutamate; L-alanylglycine; L-alanyl-L-histidine; L-alanyl-L-leucine; L-alanyl-L-threonine; L-arabinose; L-arginine; L-asparagine; L-aspartate; Biotin; butanesulfonate; calcium(2+); Cadmium; cellobiose; L-cysteinylglycine; Chloride; Carbon dioxide; Co2+; Cu2+; L-cysteine; Dextrin; 2-deoxy-D-ribose; ethanesulfonate; Ethanol; Fe2+; Fe3+; Folate; Formate; D-Galactose; D-glucose; L-glutamine; Glycine; Glycyl-L-asparagine; Glycyl-L-aspartate; Glycerol; Gly-Cys; Glycyl-L-glutamine; Glycyl-L-glutamate; Glycylleucine; Glycyl-L-methionine; Glycylphenylalanine; Glycylproline; Glycyl-L-tyrosine; Oxidized glutathione; proton; Water; Hydrogen sulfide; hexanesulfonate; L-histidine; L-isoleucine; Inosine; Isethionic acid; potassium; Lactose; L-leucine; L-lysine; Maltose; Maltohexaose; maltotriose; mannotriose (beta-1,4); D-Methionine; L-methionine; L-methionyl-L-alanine; L-methionine-R-sulfoxide; L-Methionine Sulfoxide; magnesium; Mn2+; 3-(n-Morpholino)Propanesulfonic Acid; Menaquinone 7; Menaquinone 8; methanesulfonate; Sodium; Nicotinate; Nicotinamide; Ammonium; O2; octadecanoate (n-C18:0); L-phenylalanine; Protoheme; hydrogenphosphate; (R)-Pantothenate; Putrescine; Pyridoxine; Pyruvate; Ubiquinone-8; D-ribose; Riboflavin; L-serine; sulfate; Spermidine; starch, structure 1 (1,6-{7[1,4-Glc], 4[1,4-Glc]}); starch, structure 2 (1,6-{2[1,4-Glc], [1,4-Glc]}); Stachyose; Succinate; sulfoacetate; Taurine; Thiamin; L-threonine; L-tryptophan; L-tyrosine; Urea; L-valine; Xanthine; Zinc.

Genes: HMPREF1575_RS05880, HMPREF1575_RS02595, HMPREF1575_RS02915, HMPREF1575_RS05185, HMPREF1575_RS05780, HMPREF1575_RS05010, HMPREF1575_RS01410, HMPREF1575_RS03820, HMPREF1575_RS00745, HMPREF1575_RS04410, HMPREF1575_RS01585, HMPREF1575_RS04750, HMPREF1575_RS05655, HMPREF1575_RS04390, HMPREF1575_RS04405, HMPREF1575_RS03465, HMPREF1575_RS04385, HMPREF1575_RS04585, HMPREF1575_RS0106445, HMPREF1575_RS00005, HMPREF1575_RS03405, HMPREF1575_RS01905, HMPREF1575_RS01115, HMPREF1575_RS0106435, HMPREF1575_RS02100, HMPREF1575_RS03320, HMPREF1575_RS01605, HMPREF1575_RS05005, HMPREF1575_RS03410, HMPREF1575_RS04285, HMPREF1575_RS00190, HMPREF1575_RS00195, HMPREF1575_RS05035, HMPREF1575_RS04650, HMPREF1575_RS05000, HMPREF1575_RS0106500, HMPREF1575_RS04970, HMPREF1575_RS02105, HMPREF1575_RS04020, HMPREF1575_RS0106430, HMPREF1575_RS04045, HMPREF1575_RS06715, HMPREF1575_RS00165, HMPREF1575_RS04415, HMPREF1575_RS06880, HMPREF1575_RS00170, HMPREF1575_RS02125, HMPREF1575_RS00840, HMPREF1575_RS00600, HMPREF1575_RS03840, HMPREF1575_RS02095, HMPREF1575_RS00035, HMPREF1575_RS00160, HMPREF1575_RS03400, HMPREF1575_RS01120, HMPREF1575_RS05425, HMPREF1575_RS02110, HMPREF1575_RS03955, HMPREF1575_RS03385, HMPREF1575_RS00225, HMPREF1575_RS02305, HMPREF1575_RS05640, HMPREF1575_RS00940, HMPREF1575_RS0106385, HMPREF1575_RS00845, HMPREF1575_RS04975, HMPREF1575_RS04040, HMPREF1575_RS02090, HMPREF1575_RS00850, HMPREF1575_RS02220, HMPREF1575_RS03480, HMPREF1575_RS02120, HMPREF1575_RS0106560, HMPREF1575_RS03475, HMPREF1575_RS03390, HMPREF1575_RS02835, HMPREF1575_RS01920, HMPREF1575_RS00575, HMPREF1575_RS07035, HMPREF1575_RS01915, HMPREF1575_RS01630, HMPREF1575_RS03835, HMPREF1575_RS01785, HMPREF1575_RS05230, HMPREF1575_RS04990, HMPREF1575_RS06215, HMPREF1575_RS02340, HMPREF1575_RS04420, HMPREF1575_RS04475, HMPREF1575_RS05030, HMPREF1575_RS0106505, HMPREF1575_RS02345, HMPREF1575_RS05180

Subsystem: Exchange/demand reaction